Pathway: Valine, leucine and isoleucine degradation - Shewanella zhangzhouensis
KEGG pathway szh00280
Organism: Shewanella zhangzhouensis (Prokaryotes > Bacteria > other Gammaproteobacteria > Shewanella)
Genes are placed on KEGG's reference pathway by orthology. The organism may not use every step.
Class: Metabolism > Amino acid metabolism

[Leucine degradation, leucine => acetoacetate + acetyl-CoA (module M00036, complete in this genome)]
Step 1: L-Leucine <=> 4-Methyl-2-oxopentanoate. L-Leucine + 2-Oxoglutarate <=> 4-Methyl-2-oxopentanoate + L-Glutamate (R01090, EC 2.6.1.42). Catalysed by branched-chain amino acid aminotransferase: K0H63_18095.
Step 2: 4-Methyl-2-oxopentanoate + Enzyme N6-(lipoyl)lysine => [Dihydrolipoyllysine-residue (2-methylpropanoyl)transferase] S-(3-methylbutanoyl)dihydrolipoyllysine. 4-Methyl-2-oxopentanoate + Thiamin diphosphate <=> 3-Methyl-1-hydroxybutyl-ThPP + CO2 (R07601, EC 1.2.4.4). Catalysed by 2-oxoisovalerate dehydrogenase E1 component subunit alpha: K0H63_09200; 2-oxoisovalerate dehydrogenase E1 component subunit beta: K0H63_09205; 2-oxoisovalerate dehydrogenase E1 component: K0H63_15415. Then: 3-Methyl-1-hydroxybutyl-ThPP + Enzyme N6-(lipoyl)lysine <=> [Dihydrolipoyllysine-residue (2-methylpropanoyl)transferase] S-(3-methylbutanoyl)dihydrolipoyllysine + Thiamin diphosphate (R07602, EC 1.2.4.4). Catalysed by 2-oxoisovalerate dehydrogenase E1 component subunit alpha: K0H63_09200; 2-oxoisovalerate dehydrogenase E1 component subunit beta: K0H63_09205; 2-oxoisovalerate dehydrogenase E1 component: K0H63_15415.
Step 3: [Dihydrolipoyllysine-residue (2-methylpropanoyl)transferase] S-(3-methylbutanoyl)dihydrolipoyllysine => 3-Methylbutanoyl-CoA + Enzyme N6-(dihydrolipoyl)lysine. 3-Methylbutanoyl-CoA + Enzyme N6-(dihydrolipoyl)lysine <=> CoA + [Dihydrolipoyllysine-residue (2-methylpropanoyl)transferase] S-(3-methylbutanoyl)dihydrolipoyllysine (R04097, EC 2.3.1.168). Catalysed by 2-oxoisovalerate dehydrogenase E2 component (dihydrolipoyl transacylase): K0H63_09210.
Step 4: Enzyme N6-(dihydrolipoyl)lysine => Enzyme N6-(lipoyl)lysine. Enzyme N6-(dihydrolipoyl)lysine + NAD+ <=> Enzyme N6-(lipoyl)lysine + NADH + H+ (R07618, EC 1.8.1.4). Catalysed by dihydrolipoyl dehydrogenase: lpdA (K0H63_02020).
Step 5: From the product of step 3: 3-Methylbutanoyl-CoA => 3-Methylcrotonyl-CoA. 3-Methylbutanoyl-CoA + FAD <=> 3-Methylcrotonyl-CoA + FADH2 (R04095, EC 1.3.8.4). Catalysed by isovaleryl-CoA dehydrogenase: K0H63_07310.
Step 6: 3-Methylcrotonyl-CoA => 3-Methylglutaconyl-CoA. ATP + 3-Methylcrotonyl-CoA + HCO3- <=> ADP + Orthophosphate + 3-Methylglutaconyl-CoA (R04138, EC 6.4.1.4). Catalysed by 3-methylcrotonyl-CoA carboxylase alpha subunit: K0H63_07295; 3-methylcrotonyl-CoA carboxylase beta subunit: K0H63_07305.
Step 7: 3-Methylglutaconyl-CoA <=> (S)-3-Hydroxy-3-methylglutaryl-CoA. (S)-3-Hydroxy-3-methylglutaryl-CoA <=> 3-Methylglutaconyl-CoA + H2O (R02085, EC 4.2.1.18). Catalysed by methylglutaconyl-CoA hydratase: K0H63_07300.
Step 8: (S)-3-Hydroxy-3-methylglutaryl-CoA => Acetoacetate. (S)-3-Hydroxy-3-methylglutaryl-CoA <=> Acetyl-CoA + Acetoacetate (R01360, EC 4.1.3.4). Catalysed by hydroxymethylglutaryl-CoA lyase: K0H63_07290.

[Further reactions]
  L-Leucine <=> 4-Methyl-2-oxopentanoate. L-Leucine + H2O + NAD+ <=> 4-Methyl-2-oxopentanoate + Ammonia + NADH + H+ (R01088, EC 1.4.1.9). Catalysed by leucine dehydrogenase: K0H63_11565.
  3-Methyl-2-oxobutanoic acid + Thiamin diphosphate => 2-Methyl-1-hydroxypropyl-ThPP. 3-Methyl-2-oxobutanoic acid + Thiamin diphosphate <=> 2-Methyl-1-hydroxypropyl-ThPP + CO2 (R07599, EC 1.2.4.4). Catalysed by 2-oxoisovalerate dehydrogenase E1 component subunit alpha: K0H63_09200; 2-oxoisovalerate dehydrogenase E1 component subunit beta: K0H63_09205; 2-oxoisovalerate dehydrogenase E1 component: K0H63_15415.
  2-Methyl-1-hydroxypropyl-ThPP + Enzyme N6-(lipoyl)lysine <=> [Dihydrolipoyllysine-residue (2-methylpropanoyl)transferase] S-(2-methylpropanoyl)dihydrolipoyllysine + Thiamin diphosphate (R07600, EC 1.2.4.4). Catalysed by 2-oxoisovalerate dehydrogenase E1 component subunit alpha: K0H63_09200; 2-oxoisovalerate dehydrogenase E1 component subunit beta: K0H63_09205; 2-oxoisovalerate dehydrogenase E1 component: K0H63_15415.
  (S)-3-Methyl-2-oxopentanoic acid + Thiamin diphosphate => 2-Methyl-1-hydroxybutyl-ThPP. (S)-3-Methyl-2-oxopentanoic acid + Thiamin diphosphate <=> 2-Methyl-1-hydroxybutyl-ThPP + CO2 (R07603, EC 1.2.4.4). Catalysed by 2-oxoisovalerate dehydrogenase E1 component subunit alpha: K0H63_09200; 2-oxoisovalerate dehydrogenase E1 component subunit beta: K0H63_09205; 2-oxoisovalerate dehydrogenase E1 component: K0H63_15415.
  Enzyme N6-(lipoyl)lysine + 2-Methyl-1-hydroxybutyl-ThPP => [Dihydrolipoyllysine-residue (2-methylpropanoyl)transferase] S-(2-methylbutanoyl)dihydrolipoyllysine + Thiamin diphosphate. 2-Methyl-1-hydroxybutyl-ThPP + Enzyme N6-(lipoyl)lysine <=> [Dihydrolipoyllysine-residue (2-methylpropanoyl)transferase] S-(2-methylbutanoyl)dihydrolipoyllysine + Thiamin diphosphate (R07604, EC 1.2.4.4). Catalysed by 2-oxoisovalerate dehydrogenase E1 component subunit alpha: K0H63_09200; 2-oxoisovalerate dehydrogenase E1 component subunit beta: K0H63_09205; 2-oxoisovalerate dehydrogenase E1 component: K0H63_15415.
  [Dihydrolipoyllysine-residue (2-methylpropanoyl)transferase] S-(2-methylbutanoyl)dihydrolipoyllysine => (S)-2-Methylbutanoyl-CoA + Enzyme N6-(dihydrolipoyl)lysine. (S)-2-Methylbutanoyl-CoA + Enzyme N6-(dihydrolipoyl)lysine <=> CoA + [Dihydrolipoyllysine-residue (2-methylpropanoyl)transferase] S-(2-methylbutanoyl)dihydrolipoyllysine (R03174, EC 2.3.1.168). Catalysed by 2-oxoisovalerate dehydrogenase E2 component (dihydrolipoyl transacylase): K0H63_09210.
  2-Methylbut-2-enoyl-CoA => (2S,3S)-3-Hydroxy-2-methylbutanoyl-CoA. (2S,3S)-3-Hydroxy-2-methylbutanoyl-CoA <=> 2-Methylbut-2-enoyl-CoA + H2O (R04204, EC 4.2.1.17). Catalysed by 3-hydroxyacyl-CoA dehydrogenase / enoyl-CoA hydratase / 3-hydroxybutyryl-CoA epimerase: fadJ (K0H63_12100); 3-hydroxyacyl-CoA dehydrogenase / enoyl-CoA hydratase / 3-hydroxybutyryl-CoA epimerase / enoyl-CoA isomerase: fadB (K0H63_00105).
  (2S,3S)-3-Hydroxy-2-methylbutanoyl-CoA <=> 2-Methylacetoacetyl-CoA. (2S,3S)-3-Hydroxy-2-methylbutanoyl-CoA + NAD+ <=> 2-Methylacetoacetyl-CoA + NADH + H+ (R04203, EC 1.1.1.35). Catalysed by 3-hydroxyacyl-CoA dehydrogenase / enoyl-CoA hydratase / 3-hydroxybutyryl-CoA epimerase: fadJ; 3-hydroxyacyl-CoA dehydrogenase / enoyl-CoA hydratase / 3-hydroxybutyryl-CoA epimerase / enoyl-CoA isomerase: fadB.
  2-Methylacetoacetyl-CoA => Propanoyl-CoA + Acetyl-CoA. Propanoyl-CoA + Acetyl-CoA <=> CoA + 2-Methylacetoacetyl-CoA (R00927, EC 2.3.1.16). Catalysed by acetyl-CoA acyltransferase: fadA (K0H63_00100), fadI (K0H63_12105).
  Acetyl-CoA <=> Acetoacetyl-CoA. 2 Acetyl-CoA <=> CoA + Acetoacetyl-CoA (R00238, EC 2.3.1.16, 2.3.1.9). Catalysed by acetyl-CoA C-acetyltransferase: K0H63_07375; acetyl-CoA acyltransferase: fadA, fadI.
  [Dihydrolipoyllysine-residue (2-methylpropanoyl)transferase] S-(2-methylpropanoyl)dihydrolipoyllysine => 2-Methylpropanoyl-CoA + Enzyme N6-(dihydrolipoyl)lysine. 2-Methylpropanoyl-CoA + Enzyme N6-(dihydrolipoyl)lysine <=> CoA + [Dihydrolipoyllysine-residue (2-methylpropanoyl)transferase] S-(2-methylpropanoyl)dihydrolipoyllysine (R02662, EC 2.3.1.168). Catalysed by 2-oxoisovalerate dehydrogenase E2 component (dihydrolipoyl transacylase): K0H63_09210.
  2-Methylprop-2-enoyl-CoA => (S)-3-Hydroxyisobutyryl-CoA. 2-Methylprop-2-enoyl-CoA + H2O <=> (S)-3-Hydroxyisobutyryl-CoA (R04224, EC 4.2.1.17). Catalysed by 3-hydroxyacyl-CoA dehydrogenase / enoyl-CoA hydratase / 3-hydroxybutyryl-CoA epimerase: fadJ; 3-hydroxyacyl-CoA dehydrogenase / enoyl-CoA hydratase / 3-hydroxybutyryl-CoA epimerase / enoyl-CoA isomerase: fadB.
  (S)-3-Hydroxyisobutyrate <=> (S)-Methylmalonate semialdehyde. (S)-3-Hydroxyisobutyrate + NAD+ <=> (S)-Methylmalonate semialdehyde + NADH + H+ (R05066, EC 1.1.1.31). Catalysed by 3-hydroxyisobutyrate dehydrogenase: mmsB (K0H63_07400).
  3-Methylcrotonyl-CoA <=> 3-Hydroxyisovaleryl-CoA. 3-Hydroxyisovaleryl-CoA <=> 3-Methylcrotonyl-CoA + H2O (R04137, EC 4.2.1.17). Catalysed by 3-hydroxyacyl-CoA dehydrogenase / enoyl-CoA hydratase / 3-hydroxybutyryl-CoA epimerase: fadJ; 3-hydroxyacyl-CoA dehydrogenase / enoyl-CoA hydratase / 3-hydroxybutyryl-CoA epimerase / enoyl-CoA isomerase: fadB.
  Acetoacetate <=> Acetoacetyl-CoA. Succinyl-CoA + Acetoacetate <=> Succinate + Acetoacetyl-CoA (R00410, EC 2.8.3.5). Catalysed by 3-oxoacid CoA-transferase subunit A: K0H63_02765, K0H63_07285; 3-oxoacid CoA-transferase subunit B: K0H63_02770, K0H63_07280.
  L-Valine <=> 3-Methyl-2-oxobutanoic acid. L-Valine + 2-Oxoglutarate <=> 3-Methyl-2-oxobutanoic acid + L-Glutamate (R01214, EC 2.6.1.42). Catalysed by branched-chain amino acid aminotransferase: K0H63_18095.
  L-Valine <=> 3-Methyl-2-oxobutanoic acid. L-Valine + H2O + NAD+ <=> 3-Methyl-2-oxobutanoic acid + Ammonia + NADH + H+ (R01434, EC 1.4.1.9). Catalysed by leucine dehydrogenase: K0H63_11565.
  2-Methyl-3-oxopropanoate => Propanoyl-CoA. 2-Methyl-3-oxopropanoate + CoA + NAD+ <=> Propanoyl-CoA + CO2 + NADH + H+ (R00922, EC 1.2.1.27). Catalysed by malonate-semialdehyde dehydrogenase (acetylating) / methylmalonate-semialdehyde dehydrogenase: K0H63_07380, K0H63_14725.
  L-Isoleucine <=> (S)-3-Methyl-2-oxopentanoic acid. L-Isoleucine + 2-Oxoglutarate <=> (S)-3-Methyl-2-oxopentanoic acid + L-Glutamate (R02199, EC 2.6.1.42). Catalysed by branched-chain amino acid aminotransferase: K0H63_18095.
  L-3-Aminoisobutanoate <=> (S)-Methylmalonate semialdehyde. L-Alanine + (S)-Methylmalonate semialdehyde <=> Pyruvate + L-3-Aminoisobutanoate (R04187, EC 2.6.1.18). Catalysed by beta-alanine--pyruvate transaminase: K0H63_14720.
  L-3-Aminoisobutanoate <=> (S)-Methylmalonate semialdehyde. L-3-Aminoisobutanoate + 2-Oxoglutarate <=> (S)-Methylmalonate semialdehyde + L-Glutamate (R04188, EC 2.6.1.22). Catalysed by 4-aminobutyrate aminotransferase / (S)-3-amino-2-methylpropionate transaminase / 5-aminovalerate transaminase: gabT (K0H63_14655).

[Modules complete in this genome]
  Leucine degradation, leucine => acetoacetate + acetyl-CoA (M00036)
